Organism: Davidia involucrata
Source: MapMan bin assignment (PLAZA 5.0)

Genes assigned to this bin (1):
- Dinv10413

MapMan bin: Cell cycle organisation > cell cycle control > cyclin-dependent regulation > cyclin-dependent protein kinase complex > catalytic component CDKD
Identifier: 13.1.1.2.4
Parent bin: Cell cycle organisation > cell cycle control > cyclin-dependent regulation > cyclin-dependent protein kinase complex
